# Multi-process regulation > phosphatidylinositol and inositol phosphate system > biosynthesis > inositol phosphate kinase activities > inositol pentakisphosphate kinase (IPK1)

Organism: Tarenaya hassleriana
Source: MapMan bin assignment (PLAZA 5.0)

Genes assigned to this bin (2):
- THA.LOC104814145
- THA.LOC104813817

Identifier: 27.5.1.5.1
Parent bin: Multi-process regulation > phosphatidylinositol and inositol phosphate system > biosynthesis > inositol phosphate kinase activities
